L-phenylalanine biosynthesis in Naumovozyma dairenensis CBS 421

Class: Amino-acid biosynthesis. Proteins placed by automatic annotation (unreviewed entries).

Other members. Genes: NDAI0G01530 (NDAI_0G01530, G0WDR8)
